Thiamine metabolism - Dolichospermum heterosporum
KEGG pathway dht00730
Organism: Dolichospermum heterosporum (Prokaryotes > Bacteria > Cyanobacteriota > Dolichospermum)
Projected from a reference pathway through KEGG orthologs, so not all of it need apply to this organism.
Only part of this genome's gene assignments is listed here.
Class: Metabolism > Metabolism of cofactors and vitamins

[Thiamine biosynthesis, archaea, AIR (+ NAD+) => TMP/TPP (module M00896, partly present)]
1. Glycine + NAD+ => ADP-5-ethyl-4-methylthiazole-2-carboxylate. Reaction R12026.
2. ADP-5-ethyl-4-methylthiazole-2-carboxylate => 2-(2-Carboxy-4-methylthiazol-5-yl)ethyl phosphate. Reaction R10711.
3. New starting compound: Aminoimidazole ribotide => 4-Amino-2-methyl-5-(phosphooxymethyl)pyrimidine. Aminoimidazole ribotide + S-Adenosyl-L-methionine <=> 4-Amino-2-methyl-5-(phosphooxymethyl)pyrimidine + 5'-Deoxyadenosine + L-Methionine + Formate + CO (R03472, EC 4.1.99.17). Catalysed by phosphomethylpyrimidine synthase: thiC (NG743_11025).
4. 4-Amino-2-methyl-5-(phosphooxymethyl)pyrimidine => 4-Amino-5-hydroxymethyl-2-methylpyrimidine diphosphate. ATP + 4-Amino-2-methyl-5-(phosphooxymethyl)pyrimidine <=> ADP + 4-Amino-5-hydroxymethyl-2-methylpyrimidine diphosphate (R04509, EC 2.7.4.7). Catalysed by hydroxymethylpyrimidine/phosphomethylpyrimidine kinase: thiD (NG743_24160).
5. 4-Amino-5-hydroxymethyl-2-methylpyrimidine diphosphate + 2-(2-Carboxy-4-methylthiazol-5-yl)ethyl phosphate => Thiamin monophosphate. Reaction R10712.
6. Thiamin monophosphate => Thiamin diphosphate. ATP + Thiamin monophosphate <=> ADP + Thiamin diphosphate (R00617, EC 2.7.4.16). Catalysed by thiamine-monophosphate kinase: thiL (NG743_06440).

[Further reactions]
- 1-Deoxy-D-xylulose 5-phosphate + Iminoglycine + Thiocarboxy-[sulfur-carrier protein] => 2-[(2R,5Z)-2-Carboxy-4-methylthiazol-5(2H)-ylidene]ethyl phosphate. 1-Deoxy-D-xylulose 5-phosphate + Iminoglycine + Thiocarboxy-[sulfur-carrier protein] <=> 2-[(2R,5Z)-2-Carboxy-4-methylthiazol-5(2H)-ylidene]ethyl phosphate + Sulfur-carrier protein + 2 H2O (R10247, EC 2.8.1.10). Catalysed by thiazole synthase: thiO (NG743_14200).
- Thiamin monophosphate => Thiamine. Thiamin monophosphate + H2O <=> Thiamine + Orthophosphate (R02135, EC 3.1.3.1, 3.1.3.100). Catalysed by alkaline phosphatase: NG743_00730; ribosome biogenesis GTPase / thiamine phosphate phosphatase: rsgA (NG743_21775).
- 4-Amino-5-hydroxymethyl-2-methylpyrimidine => 4-Amino-2-methyl-5-(phosphooxymethyl)pyrimidine. ATP + 4-Amino-5-hydroxymethyl-2-methylpyrimidine <=> ADP + 4-Amino-2-methyl-5-(phosphooxymethyl)pyrimidine (R03471, EC 2.7.1.49). Catalysed by hydroxymethylpyrimidine/phosphomethylpyrimidine kinase: thiD.
- Thiamin diphosphate => Thiamin monophosphate. Thiamin diphosphate + H2O <=> Thiamin monophosphate + Orthophosphate (R00615, EC 3.6.1.-). Catalysed by ribosome biogenesis GTPase / thiamine phosphate phosphatase: rsgA.
- Thiamin diphosphate => Thiamin triphosphate. Thiamin diphosphate + ADP <=> Thiamin triphosphate + AMP (R11319, EC 2.7.4.3). Catalysed by adenylate kinase: NG743_22955.
- D-Glyceraldehyde 3-phosphate + Pyruvate => 1-Deoxy-D-xylulose 5-phosphate. Pyruvate + D-Glyceraldehyde 3-phosphate <=> 1-Deoxy-D-xylulose 5-phosphate + CO2 (R05636, EC 2.2.1.7). Catalysed by 1-deoxy-D-xylulose-5-phosphate synthase: dxs (NG743_04185).
